Organism: Setaria italica
Source: MapMan bin assignment (PLAZA 5.0)

Arginine decarboxylase (2):
Seita.1G244900, Seita.4G021300

Agmatine iminohydrolase (1):
Seita.7G129300

N-carbamoylputrescine amidohydrolase (2):
Seita.1G181500, Seita.1G181300

MapMan bin: Polyamine metabolism > putrescine biosynthesis > plastidial/nuclear pathway
Identifier: 8.1.1
Parent bin: Polyamine metabolism > putrescine biosynthesis
Child terms with annotated genes: Polyamine metabolism > putrescine biosynthesis > plastidial/nuclear pathway > arginine decarboxylase (2); Polyamine metabolism > putrescine biosynthesis > plastidial/nuclear pathway > agmatine iminohydrolase (1); Polyamine metabolism > putrescine biosynthesis > plastidial/nuclear pathway > N-carbamoylputrescine amidohydrolase (2)
